Butanoate metabolism - Thioalkalivibrio sp. K90mix
KEGG pathway tkm00650
Organism: Thioalkalivibrio sp. K90mix (Prokaryotes > Bacteria > other Gammaproteobacteria > Thioalkalivibrio)
Projected from a reference pathway through KEGG orthologs, so not all of it need apply to this organism.
Class: Metabolism > Carbohydrate metabolism

Reactions
Succinate semialdehyde => Succinate. Succinate semialdehyde + NAD+ + H2O <=> Succinate + NADH + H+ (R00713, EC 1.2.1.16, 1.2.1.24). Catalysed by succinate-semialdehyde dehydrogenase: TK90_2453.
Succinate semialdehyde => Succinate. Succinate semialdehyde + NADP+ + H2O <=> Succinate + NADPH + H+ (R00714, EC 1.2.1.16). Catalysed by succinate-semialdehyde dehydrogenase: TK90_2453.
Succinate <=> Fumarate. Quinone + Succinate <=> Hydroquinone + Fumarate (R02164, EC 1.3.5.1). Catalysed by succinate dehydrogenase flavoprotein subunit: TK90_1878; succinate dehydrogenase iron-sulfur subunit: TK90_1877; succinate dehydrogenase cytochrome b subunit: TK90_1880; succinate dehydrogenase membrane anchor subunit: TK90_1879.
Pyruvate => (S)-2-Acetolactate. (S)-2-Acetolactate + CO2 <=> 2 Pyruvate (R00226, EC 2.2.1.6). Catalysed by acetolactate synthase I/II/III large subunit: TK90_1782, TK90_0036; acetolactate synthase I/III small subunit: TK90_1781.
(S)-2-Acetolactate => (R)-Acetoin. (S)-2-Acetolactate <=> (R)-Acetoin + CO2 (R02948, EC 4.1.1.5). Catalysed by acetolactate decarboxylase: TK90_2325.
